A KEGG organism pathway
Organism: Flagellimonas cixiensis (Prokaryotes > Bacteria > Bacteroidota > Flagellimonas)
The steps and any description are KEGG's general ones. This genome's genes are matched to them by orthology.
Only part of this genome's gene assignments is listed here.

[Genes]
  secA (ABT310_01465): preprotein translocase subunit SecA [K03070; EC 7.4.2.8]
  secE (ABT310_10425): preprotein translocase subunit SecE [K03073]
  secG (ABT310_04130): preprotein translocase subunit SecG [K03075]
  secY (ABT310_03045): preprotein translocase subunit SecY [K03076]
  ffh (ABT310_02920): signal recognition particle subunit SRP54 [K03106; EC 3.6.5.4]
  ftsY (ABT310_10680): fused signal recognition particle receptor [K03110]
  tatC (ABT310_01415): sec-independent protein translocase protein TatC [K03118]
  yajC (ABT310_01750): preprotein translocase subunit YajC [K03210]
  yidC (ABT310_11100): YidC/Oxa1 family membrane protein insertase [K03217]
  secDF (ABT310_02415): SecD/SecF fusion protein [K12257]

Name of this pathway: Bacterial secretion system - Flagellimonas cixiensis
KEGG pathway fcx03070
Class: Environmental Information Processing > Membrane transport
